One subsystem of EMBL GEMs Marinomonas profundimaris D104, a genome-scale metabolic model of Marinomonas profundimaris D104: 37 reactions and 34 genes.
The model file names no subsystems; reactions are grouped by the subsystem or pathway that their identifiers have in BiGG, VMH, KEGG or MetaCyc, so a group may be only a fragment of its pathway.

1. Acetylornithine deacetylase, EC 3.5.1.16
   N2-Acetyl-L-ornithine + H2O -> Acetate + Ornithine  (cytosol)
   Genes: WP_024025032.1

2. Ornithine carbamoyltransferase, EC 2.1.3.3
   Carbamoyl phosphate + Ornithine <-> L-Citrulline + H+ + Phosphate  (cytosol)
   Genes: WP_024024956.1 or WP_024025355.1

3. Argininosuccinate synthase, EC 6.3.4.5
   L-Aspartate + ATP + L-Citrulline -> AMP + N(omega)-(L-Arginino)succinate + H+ + Diphosphate  (cytosol)
   Genes: WP_024022425.1

4. Argininosuccinate lyase, EC 4.3.2.1
   N(omega)-(L-Arginino)succinate <-> L-Arginine + Fumarate  (cytosol)
   Genes: WP_024024047.1

5. Arginine decarboxylase, EC 4.1.1.19
   L-Arginine + H+ -> Agmatine + CO2  (cytosol)
   Genes: WP_024022553.1

6. L Arginine pyruvate transaminase, EC 2.6.1.84
   L-Arginine + Pyruvate <-> L-Alanine + 2-Oxoarginine  (cytosol)

7. Oxoarginine decarboxylase, EC 4.1.1.75
   H+ + 2-Oxoarginine -> CO2 + 4-Guanidinobutanal  (cytosol)

8. 4 Guanidinobutanoate, EC 1.2.1.54
   H2O + NAD+ + 4-Guanidinobutanal -> 2 H+ + NADH + 4 Guanidinobutanoate  (cytosol)
   Genes: WP_024022966.1

9. 4-Guanidinobutanoate amidinohydrolase, EC 3.5.3.7
   H2O + 4 Guanidinobutanoate -> 4-Aminobutanoate + Urea  (cytosol)

10. 4-aminobutyrate transaminase, EC 2.6.1.19
   4-Aminobutanoate + 2-Oxoglutarate -> L-Glutamate + Succinic semialdehyde  (cytosol)
   Genes: WP_024024327.1

11. N-acetylglutamate synthase, EC 2.3.1.1
   Acetyl-CoA + L-Glutamate -> N-Acetyl-L-glutamate + CoA + H+  (cytosol)
   Genes: WP_024023344.1 or WP_024025031.1

12. Acetylglutamate kinase, EC 2.7.2.8
   N-Acetyl-L-glutamate + ATP -> N-Acetyl-L-glutamyl 5-phosphate + ADP  (cytosol)
   Genes: WP_024023746.1

13. N-acetyl-g-glutamyl-phosphate reductase, EC 1.2.1.38
   N-Acetyl-L-glutamate 5-semialdehyde + NADP+ + Phosphate <-> N-Acetyl-L-glutamyl 5-phosphate + H+ + NADPH  (cytosol)
   Genes: WP_024022379.1

14. Acetylornithine transaminase, EC 2.6.1.11
   N2-Acetyl-L-ornithine + 2-Oxoglutarate <-> N-Acetyl-L-glutamate 5-semialdehyde + L-Glutamate  (cytosol)
   Genes: WP_024025039.1

15. N-acetylornithine deacetylase
   N-Acetyl-L-glutamate 5-semialdehyde + H2O -> Acetate + L-Glutamate 5-semialdehyde  (cytosol)
   Genes: WP_024025032.1

16. L-glutamate 5-semialdehyde dehydratase (spontaneous)
   L-Glutamate 5-semialdehyde -> 1-Pyrroline-5-carboxylate + H+ + H2O  (cytosol)
   Genes: none (spontaneous)

17. 1-pyrroline-5-carboxylate dehydrogenase, EC 1.5.1.12
   1-Pyrroline-5-carboxylate + 2 H2O + NAD+ -> L-Glutamate + H+ + NADH  (cytosol)
   Genes: WP_024024254.1 or WP_024024255.1

18. Glutamate 5-kinase, EC 2.7.2.11
   ATP + L-Glutamate -> ADP + L-Glutamate 5-phosphate  (cytosol)
   Genes: WP_024023492.1

19. Glutamate-5-semialdehyde dehydrogenase, EC 1.2.1.41
   L-Glutamate 5-phosphate + H+ + NADPH -> L-Glutamate 5-semialdehyde + NADP+ + Phosphate  (cytosol)
   Genes: WP_024022541.1

20. Pyrroline-5-carboxylate reductase, EC 1.5.1.2
   1-Pyrroline-5-carboxylate + 2 H+ + NADPH -> NADP+ + L-Proline  (cytosol)
   Genes: WP_024023779.1

21. Proline dehydrogenase, EC 1.5.99.8
   FAD + L-Proline -> 1-Pyrroline-5-carboxylate + FADH2 + H+  (cytosol)
   Genes: WP_024024254.1 or WP_024024255.1

22. Succinate-semialdehyde dehydrogenase (NAD), EC 1.2.1.24
   H2O + NAD+ + Succinic semialdehyde -> 2 H+ + NADH + Succinate  (cytosol)
   Genes: WP_024024328.1

23. Succinate-semialdehyde dehydrogenase (NADP), EC 1.2.1.79
   H2O + NADP+ + Succinic semialdehyde -> 2 H+ + NADPH + Succinate  (cytosol)
   Genes: WP_024024328.1 or WP_024024574.1

24. Arginine succinyltransferase, EC 2.3.1.109
   L-Arginine + Succinyl-CoA -> CoA + H+ + N2-Succinyl-L-arginine  (cytosol)
   Genes: WP_024023283.1 or WP_024023284.1

25. Succinylarginine dihydrolase, EC 3.5.3.23
   2 H+ + 2 H2O + N2-Succinyl-L-arginine -> CO2 + 2 Ammonium + N2-Succinyl-L-ornithine  (cytosol)
   Genes: WP_024023286.1 or WP_024025039.1

26. Succinylornithine transaminase, EC 2.6.1.81
   2-Oxoglutarate + N2-Succinyl-L-ornithine -> L-Glutamate + N2-Succinyl-L-glutamate 5-semialdehyde  (cytosol)
   Genes: WP_024025039.1

27. Succinylglutamic semialdehyde dehydrogenase, EC 1.2.1.71
   H2O + NAD+ + N2-Succinyl-L-glutamate 5-semialdehyde -> 2 H+ + NADH + N2-Succinyl-L-glutamate  (cytosol)
   Genes: WP_024023285.1

28. Succinylglutamate desuccinylase, EC 3.5.1.96
   H2O + N2-Succinyl-L-glutamate -> L-Glutamate + Succinate  (cytosol)
   Genes: WP_031215242.1

29. Ornithine cyclodeaminase, EC 4.3.1.12
   Ornithine -> Ammonium + L-Proline  (cytosol)
   Genes: WP_024023653.1

30. Ornithine Decarboxylase, EC 4.1.1.17
   H+ + Ornithine -> CO2 + Putrescine  (cytosol)
   Genes: WP_024025497.1

31. Putrescine Transaminase, EC 2.6.1.82
   2-Oxoglutarate + Putrescine -> 4-Aminobutanal + L-Glutamate  (cytosol)

32. Aminobutyraldehyde dehydrogenase, EC 1.2.1.3
   4-Aminobutanal + H2O + NAD+ -> 4-Aminobutanoate + 2 H+ + NADH  (cytosol)
   Genes: WP_024022342.1 or WP_024024574.1

33. Aminopeptidase (pro-gly)
   H2O + L-Prolinylglycine -> Glycine + L-Proline  (cytosol)
   Genes: WP_024023111.1 or WP_024025505.1 or WP_024025595.1

34. Arginine decarboxylase, EC 4.1.1.19
   L-Arginine + H+ -> Agmatine + CO2  (periplasm)
   Genes: WP_024022553.1

35. Carbamoyl-phosphate synthase (glutamine-hydrolysing), EC 6.3.5.5
   2 ATP + L-Glutamine + H2O + Bicarbonate -> 2 ADP + Carbamoyl phosphate + L-Glutamate + 2 H+ + Phosphate  (cytosol)
   Genes: WP_024025611.1 or WP_031215395.1 or (WP_024025611.1 and WP_031215395.1)

36. Glutathionylspermidine amidase, EC 3.5.1.-, 3.5.1.78
   Glutathionylspermidine + H2O -> Reduced glutathione + Spermidine  (cytosol)
   Genes: WP_024024445.1

37. Glutathionylspermidine synthetase, EC 6.3.1.8, 6.3.1.9
   ATP + Reduced glutathione + Spermidine -> ADP + Glutathionylspermidine + H+ + Phosphate  (cytosol)
   Genes: WP_024024445.1

Subsystem: Arginine and proline metabolism